# Lysine biosynthesis - Leptospirillum ferrooxidans
KEGG pathway lfc00300
Organism: Leptospirillum ferrooxidans (Prokaryotes > Bacteria > Nitrospirota > Leptospirillum)
Projected from a reference pathway through KEGG orthologs, so not all of it need apply to this organism.
Class: Metabolism > Amino acid metabolism

## Lysine biosynthesis, DAP aminotransferase pathway, aspartate => lysine (module M00527, complete in this genome)
Step 1: L-Aspartate => 4-Phospho-L-aspartate. ATP + L-Aspartate <=> ADP + 4-Phospho-L-aspartate (R00480, EC 2.7.2.4). Catalysed by aspartate kinase: LFE_1125.
Step 2: 4-Phospho-L-aspartate => L-Aspartate 4-semialdehyde. L-Aspartate 4-semialdehyde + Orthophosphate + NADP+ <=> 4-Phospho-L-aspartate + NADPH + H+ (R02291, EC 1.2.1.11). Catalysed by aspartate-semialdehyde dehydrogenase: LFE_2474.
Step 3: L-Aspartate 4-semialdehyde => (2S,4S)-4-Hydroxy-2,3,4,5-tetrahydrodipicolinate. L-Aspartate 4-semialdehyde + Pyruvate <=> (2S,4S)-4-Hydroxy-2,3,4,5-tetrahydrodipicolinate + H2O (R10147, EC 4.3.3.7). Catalysed by 4-hydroxy-tetrahydrodipicolinate synthase: LFE_2110.
Step 4: (2S,4S)-4-Hydroxy-2,3,4,5-tetrahydrodipicolinate => 2,3,4,5-Tetrahydrodipicolinate. 2,3,4,5-Tetrahydrodipicolinate + NAD+ + H2O <=> (2S,4S)-4-Hydroxy-2,3,4,5-tetrahydrodipicolinate + NADH + H+ (R04198, EC 1.17.1.8). Catalysed by 4-hydroxy-tetrahydrodipicolinate reductase: LFE_2109. Alternatively: 2,3,4,5-Tetrahydrodipicolinate + NADP+ + H2O <=> (2S,4S)-4-Hydroxy-2,3,4,5-tetrahydrodipicolinate + NADPH + H+ (R04199, EC 1.17.1.8). Catalysed by 4-hydroxy-tetrahydrodipicolinate reductase: LFE_2109.
Step 5: 2,3,4,5-Tetrahydrodipicolinate <=> LL-2,6-Diaminoheptanedioate. LL-2,6-Diaminoheptanedioate + 2-Oxoglutarate <=> 2,3,4,5-Tetrahydrodipicolinate + L-Glutamate + H2O (R07613, EC 2.6.1.83). Catalysed by LL-diaminopimelate aminotransferase: LFE_0303.
Step 6: LL-2,6-Diaminoheptanedioate <=> meso-2,6-Diaminoheptanedioate (R02735, EC 5.1.1.7). Catalysed by diaminopimelate epimerase: LFE_0244.
Step 7: meso-2,6-Diaminoheptanedioate => L-Lysine. meso-2,6-Diaminoheptanedioate <=> L-Lysine + CO2 (R00451, EC 4.1.1.20). Catalysed by diaminopimelate decarboxylase: LFE_2112.

## Further reactions
- N-Succinyl-2-L-amino-6-oxoheptanedioate <=> N-Succinyl-LL-2,6-diaminoheptanedioate. N-Succinyl-LL-2,6-diaminoheptanedioate + 2-Oxoglutarate <=> N-Succinyl-2-L-amino-6-oxoheptanedioate + L-Glutamate (R04475, EC 2.6.1.17). Catalysed by acetylornithine/N-succinyldiaminopimelate aminotransferase: LFE_1610, LFE_2116.
- meso-2,6-Diaminoheptanedioate => UDP-N-acetylmuramoyl-L-alanyl-gamma-D-glutamyl-meso-2,6-diaminopimelate. ATP + UDP-N-acetylmuramoyl-L-alanyl-D-glutamate + meso-2,6-Diaminoheptanedioate <=> ADP + Orthophosphate + UDP-N-acetylmuramoyl-L-alanyl-gamma-D-glutamyl-meso-2,6-diaminopimelate (R02788, EC 6.3.2.13). Catalysed by UDP-N-acetylmuramoyl-L-alanyl-D-glutamate--2,6-diaminopimelate ligase: LFE_1792.
- UDP-N-acetylmuramoyl-L-alanyl-gamma-D-glutamyl-meso-2,6-diaminopimelate => UDP-N-acetylmuramoyl-L-alanyl-D-glutamyl-6-carboxy-L-lysyl-D-alanyl-D-alanine. ATP + UDP-N-acetylmuramoyl-L-alanyl-gamma-D-glutamyl-meso-2,6-diaminopimelate + D-Alanyl-D-alanine <=> ADP + Orthophosphate + UDP-N-acetylmuramoyl-L-alanyl-D-glutamyl-6-carboxy-L-lysyl-D-alanyl-D-alanine (R04617, EC 6.3.2.10). Catalysed by UDP-N-acetylmuramoyl-tripeptide--D-alanyl-D-alanine ligase: LFE_1791.
- L-Homoserine <=> L-Aspartate 4-semialdehyde. L-Homoserine + NAD+ <=> L-Aspartate 4-semialdehyde + NADH + H+ (R01773, EC 1.1.1.3). Catalysed by homoserine dehydrogenase: LFE_1122.
- L-Homoserine <=> L-Aspartate 4-semialdehyde. L-Homoserine + NADP+ <=> L-Aspartate 4-semialdehyde + NADPH + H+ (R01775, EC 1.1.1.3). Catalysed by homoserine dehydrogenase: LFE_1122.

## Modules complete in this genome
- Lysine biosynthesis, DAP aminotransferase pathway, aspartate => lysine (M00527)
